# Fructose and mannose metabolism - Streptomyces ficellus
KEGG pathway sfic00051
Organism: Streptomyces ficellus (Prokaryotes > Bacteria > Actinomycetota > Streptomyces)
The steps and any description are KEGG's general ones. This genome's genes are matched to them by orthology.
Class: Metabolism > Carbohydrate metabolism

GDP-Man biosynthesis, Fru-6P => GDP-Man (module M01000, complete in this genome)
(1) D-Fructose 6-phosphate <=> D-Mannose 6-phosphate. D-Mannose 6-phosphate <=> D-Fructose 6-phosphate (R00772, EC 5.3.1.8). Catalysed by mannose-6-phosphate isomerase: manA (EIZ62_20260).
(2) D-Mannose 6-phosphate <=> D-Mannose 1-phosphate (R01818, EC 5.4.2.8). Catalysed by phosphomannomutase: EIZ62_11975, EIZ62_20245; mannose-1-phosphate guanylyltransferase / phosphomannomutase: EIZ62_28315.
(3) D-Mannose 1-phosphate => GDP-mannose. GTP + D-Mannose 1-phosphate <=> Diphosphate + GDP-mannose (R00885, EC 2.7.7.13). Catalysed by mannose-1-phosphate guanylyltransferase: EIZ62_20195; mannose-1-phosphate guanylyltransferase / phosphomannomutase: EIZ62_28315.

Further reactions
* D-Fructose => D-Fructose 6-phosphate. ATP + D-Fructose <=> ADP + D-Fructose 6-phosphate (R00760, EC 2.7.1.4). Catalysed by fructokinase: EIZ62_25410.
* D-Fructose 6-phosphate => D-Fructose 1,6-bisphosphate. ATP + D-Fructose 6-phosphate <=> ADP + D-Fructose 1,6-bisphosphate (R00756, EC 2.7.1.11). Catalysed by ATP-dependent phosphofructokinase / diphosphate-dependent phosphofructokinase: EIZ62_09360, EIZ62_24515, EIZ62_28945.
* D-Fructose 1,6-bisphosphate => D-Fructose 6-phosphate. D-Fructose 1,6-bisphosphate + H2O <=> D-Fructose 6-phosphate + Orthophosphate (R00762, EC 3.1.3.11). Catalysed by fructose-1,6-bisphosphatase II: glpX (EIZ62_11405).
* D-Fructose 6-phosphate <=> D-Fructose 1,6-bisphosphate. Diphosphate + D-Fructose 6-phosphate <=> Orthophosphate + D-Fructose 1,6-bisphosphate (R00764, EC 2.7.1.90). Catalysed by ATP-dependent phosphofructokinase / diphosphate-dependent phosphofructokinase: EIZ62_09360, EIZ62_24515, EIZ62_28945.
* D-Fructose 1,6-bisphosphate <=> D-Glyceraldehyde 3-phosphate. D-Fructose 1,6-bisphosphate <=> Glycerone phosphate + D-Glyceraldehyde 3-phosphate (R01068, EC 4.1.2.13). Catalysed by fructose-bisphosphate aldolase, class II: EIZ62_15070, EIZ62_17995.
* D-Glyceraldehyde 3-phosphate <=> Glycerone phosphate (R01015, EC 5.3.1.1). Catalysed by triosephosphate isomerase (TIM): EIZ62_25470.
* D-Fructose 1-phosphate <=> Glycerone phosphate + D-Glyceraldehyde (R02568, EC 4.1.2.13). Catalysed by fructose-bisphosphate aldolase, class II: EIZ62_15070, EIZ62_17995.
* alpha-D-Glucose <=> D-Fructose (R00878, EC 5.3.1.5). Catalysed by xylose isomerase: xylA (EIZ62_26850).
* L-Fuculose 1-phosphate => (S)-Lactaldehyde + Glycerone phosphate. L-Fuculose 1-phosphate <=> Glycerone phosphate + (S)-Lactaldehyde (R02262, EC 4.1.2.17). Catalysed by L-fuculose-phosphate aldolase: EIZ62_25875.
* D-Allose 6-phosphate <=> D-Allulose 6-phosphate (R09030, EC 5.3.1.6). Catalysed by ribose 5-phosphate isomerase B: EIZ62_22095.
* D-Mannitol 1-phosphate <=> Mannitol. D-Mannitol 1-phosphate + H2O <=> Mannitol + Orthophosphate (R02167, EC 3.1.3.22). Catalysed by mannitol-1-/sugar-/sorbitol-6-phosphatase: EIZ62_23380.

Modules complete in this genome
* GDP-Man biosynthesis, Fru-6P => GDP-Man (M01000)
